# Coenzyme metabolism > tetrapyrrole biosynthesis > protoporphyrin IX formation > coproporphyrinogen III oxidase activities

Organism: Solanum tuberosum
Source: MapMan bin assignment (Mercator4 v7, UniTato)

7 > 13 > 4 > 2 > 1 (2):
Soltu.DM.01G016690 Soltu.DM.10G000130

Coenzyme metabolism > tetrapyrrole biosynthesis > protoporphyrin IX formation > coproporphyrinogen III oxidase activities > oxygen-independent coproporphyrinogen III oxidase *(HemN) (1):
- Soltu.DM.03G024740

Identifier: 7.13.4.2
Parent bin: Coenzyme metabolism > tetrapyrrole biosynthesis > protoporphyrin IX formation
Child terms with annotated genes: 7 > 13 > 4 > 2 > 1 (2); Coenzyme metabolism > tetrapyrrole biosynthesis > protoporphyrin IX formation > coproporphyrinogen III oxidase activities > oxygen-independent coproporphyrinogen III oxidase *(HemN) (1)
